Organism: Aedes aegypti. Proteins placed by automatic annotation (unreviewed entries).

Member: thymidylate synthase (EC 2.1.1.45). Genes: 5577671 (Q16JK1)
  dUMP + (6R)-5,10-methylene-5,6,7,8-tetrahydrofolate = 7,8-dihydrofolate + dTMP [RHEA:12104]

Pathway: dTTP biosynthesis (pyrimidine metabolism) in Aedes aegypti.
